Organism: Candidatus Burkholderia verschuerenii. Proteins placed by automatic annotation (unreviewed entries).

Sub-pathway: GDP-L-fucose from GDP-alpha-D-mannose
Step 2 of 2: GDP-L-fucose synthase (EC 1.1.1.271). Genes: fcl (BVER_01024, A0A0L0MES6)
  GDP-beta-L-fucose + NADP(+) = GDP-4-dehydro-alpha-D-rhamnose + NADPH + H(+) [RHEA:18885]

Pathway: GDP-L-fucose biosynthesis via de novo pathway (nucleotide-sugar biosynthesis) in Candidatus Burkholderia verschuerenii.
